One subsystem of AGORA2 Microbacterium oleivorans NBRC 103075, a genome-scale metabolic model of Microbacterium oleivorans NBRC 103075, version 2.01: 143 reactions and 112 genes.
Reactions are grouped by the subsystem they have in other AGORA2 strains.

reaction | equation | compartment | EC | gene rule | PMID
Demand for ATP, Cytosolic | ATP + H2O => ADP + H+ + phosphate | cytoplasm | - | - | -
DNA replication | => DNA replication | cytoplasm | - | g.241914.CDS.916 and g.241914.CDS.2483 and (g.241914.CDS.1593 or g.241914.CDS.92) and unknown gene and g.241914.CDS.1388 and g.241914.CDS.1111 and (g.241914.CDS.839 or g.241914.CDS.1938) and g.241914.CDS.261 and g.241914.CDS.554 and g.241914.CDS.833 and (g.241914.CDS.1428 or g.241914.CDS.1143 or g.241914.CDS.1639 or g.241914.CDS.279 or g.241914.CDS.1040 or g.241914.CDS.2574 or g.241914.CDS.1941 or g.241914.CDS.1270 or g.241914.CDS.1294) and unknown gene and g.241914.CDS.730 and g.241914.CDS.1567 and g.241914.CDS.190 and g.241914.CDS.2310 and g.241914.CDS.2681 and g.241914.CDS.2535 and g.241914.CDS.152 and g.241914.CDS.179 and g.241914.CDS.1013 and unknown gene and g.241914.CDS.557 | -
Protein biosynthesis | => Protein biosynthesis | cytoplasm | - | g.241914.CDS.295 and g.241914.CDS.104 and unknown gene and g.241914.CDS.2119 and g.241914.CDS.770 and g.241914.CDS.653 and g.241914.CDS.711 and unknown gene and g.241914.CDS.2038 and g.241914.CDS.519 and g.241914.CDS.2452 and g.241914.CDS.878 and g.241914.CDS.215 and g.241914.CDS.853 and g.241914.CDS.1224 and g.241914.CDS.684 and g.241914.CDS.402 and g.241914.CDS.382 and unknown gene and g.241914.CDS.115 and g.241914.CDS.1620 and g.241914.CDS.678 and g.241914.CDS.1166 and g.241914.CDS.2296 and g.241914.CDS.93 and g.241914.CDS.38 and g.241914.CDS.155 and g.241914.CDS.375 and g.241914.CDS.997 and g.241914.CDS.1916 and g.241914.CDS.159 and g.241914.CDS.91 and g.241914.CDS.748 and g.241914.CDS.897 and g.241914.CDS.577 and g.241914.CDS.2055 and g.241914.CDS.1053 and g.241914.CDS.564 and g.241914.CDS.2101 and g.241914.CDS.1536 and g.241914.CDS.641 and unknown gene and g.241914.CDS.675 and g.241914.CDS.758 and g.241914.CDS.368 and g.241914.CDS.265 and g.241914.CDS.743 and g.241914.CDS.1102 and g.241914.CDS.2514 and g.241914.CDS.246 and g.241914.CDS.873 and g.241914.CDS.1695 and g.241914.CDS.652 and g.241914.CDS.542 and (g.241914.CDS.904 or g.241914.CDS.1518) and g.241914.CDS.2550 and g.241914.CDS.698 and g.241914.CDS.2120 and g.241914.CDS.360 and g.241914.CDS.1610 and g.241914.CDS.53 and g.241914.CDS.797 and g.241914.CDS.263 and g.241914.CDS.1655 and g.241914.CDS.760 and g.241914.CDS.606 and g.241914.CDS.247 and g.241914.CDS.1221 and g.241914.CDS.565 and g.241914.CDS.1215 and g.241914.CDS.2117 and (g.241914.CDS.332 or g.241914.CDS.31) and g.241914.CDS.681 and g.241914.CDS.1056 and unknown gene and g.241914.CDS.2077 and g.241914.CDS.876 | -
RNA transcription | => RNA transcription | cytoplasm | - | g.241914.CDS.219 and unknown genes and g.241914.CDS.437 and g.241914.CDS.1832 and g.241914.CDS.112 and g.241914.CDS.708 and g.241914.CDS.563 and unknown gene and g.241914.CDS.167 and unknown genes and g.241914.CDS.1869 | -
Boundary reactions, cytoplasm, leaves the system: 2-(Hydroxymethyl)phenol; 5-Methylthio-D-ribose; Hydroquinone; L-homocysteine; KDO(2)-lipid IV(A) with laurate; teichuronic acid (GlcA + GalNac, 45 repeating unit).
Boundary reactions, cytoplasm, both ways: 4,5-dihydroxy-2,3-pentanedione; Produced biomass; Peptidoglycan polymer (n-1 subunits).
Boundary reactions, extracellular, both ways: (S)-propane-1,2-diol; meso-2,6-Diaminoheptanedioate; L-dopa; 3-methyl-2-oxopentanoate; 4-Aminobenzoate; 4-hydroxybenzoate; 5-hydroxy-L-tryptophan; L-cysteate(1-); Acetate; N-acetyl-D-glucosamine; L-alanyl-L-aspartate; L-alanyl-L-glutamine; L-alanyl-L-glutamate; L-alanylglycine; L-alanyl-L-histidine; L-alanyl-L-leucine; L-alanyl-L-threonine; L-arabinose; Arabinotriose; Arbutin; L-arginine; arsenite; arsenate; L-aspartate; Biotin; butanesulfonate; calcium(2+); Cadmium; cellobiose; L-cysteinylglycine; Choline; Chloride; Carbon dioxide; Co2+; Cu2+; Dopamine; 2-deoxy-D-ribose; ethanesulfonate; Fe3+; Formate; D-Fructose; Fumarate; D-Galactose; galactitol; D-Glucosamine; glycolaldehyde; D-glucose; D-gluconate; Glycyl-L-asparagine; Glycyl-L-aspartate; glycine betaine; Glycerol 3-phosphate; Gly-Cys; Glycyl-L-glutamine; Glycyl-L-glutamate; Glycylleucine; Glycyl-L-methionine; Glycylphenylalanine; Glycylproline; Glycyl-L-tyrosine; Guanine; proton; Water; hexanesulfonate; Hg2+; L-histidine; Hypoxanthine; L-isoleucine; Isethionic acid; potassium; D-lactate; L-lactate; Lactose; L-leucine; L-lysine; L-malate; Maltose; Maltohexaose; maltotriose; D-Mannose; mannotriose (beta-1,4); Melibiose; D-Methionine; L-methionine; L-methionyl-L-alanine; L-Methionine Sulfoxide; magnesium; Mn2+; D-Mannitol; 3-(n-Morpholino)Propanesulfonic Acid; methanesulfonate; Sodium; Ammonium; NMN; O2; octadecanoate (n-C18:0); Ornithine; Lead; L-phenylalanine; Protoheme; hydrogenphosphate; Propionate; Diphosphate; L-proline; Pyridoxamine; Pyridoxal; Pyridoxine; Pyruvate; D-ribose; L-Rhamnose; Salicin; D-glucitol; sulfate; Spermidine; Serotonin; Stachyose; Succinate; Sucrose; sulfoacetate; Taurine; Thiamin; Trehalose; L-tryptophan; Tryptamine; thiosulfate(2-); L-tyrosine; uracil; L-valine; aldehydo-D-xylose; Zinc.

Subsystem: Exchange/demand reaction